EMBL GEMs Lactobacillus uvarum DSM 19971: Valine, leucine, and isoleucine metabolism
Organism: Lactobacillus uvarum DSM 19971
14 reactions and 11 genes.
The model file names no subsystems; reactions are grouped by the subsystem or pathway that their identifiers have in BiGG, VMH, KEGG or MetaCyc, so a group may be only a fragment of its pathway.

1. Acetolactate synthase (ACLS), EC 2.2.1.6
   H+ + 2 Pyruvate => (S)-2-Acetolactate + CO2  (cytosol)
   Genes: WP_057738709.1 or (WP_057737068.1 and WP_057737070.1)

2. Dihydroxy-acid dehydratase (2,3-dihydroxy-3-methylbutanoate) (DHAD1), EC 4.2.1.9
   (R)-2,3-Dihydroxy-3-methylbutanoate => 3-Methyl-2-oxobutanoate + H2O  (cytosol)
   Genes: WP_057737060.1

3. 2-isopropylmalate synthase (IPPS), EC 2.3.3.13
   3-Methyl-2-oxobutanoate + Acetyl-CoA + H2O => 3-Carboxy-3-hydroxy-4-methylpentanoate + CoA + H+  (cytosol)
   Genes: WP_057736707.1

4. 2-isopropylmalate hydratase (IPPMIb), EC 4.2.1.33
   2-Isopropylmaleate + H2O <=> 3-Carboxy-3-hydroxy-4-methylpentanoate  (cytosol)
   Genes: WP_057736701.1 and WP_057736703.1

5. Valine transaminase (VALTA), EC 2.6.1.6
   2-Oxoglutarate + L-Valine <=> 3-Methyl-2-oxobutanoate + L-Glutamate  (cytosol)
   Genes: WP_057736243.1

6. Isoleucine transaminase (ILETA), EC 2.6.1.42
   2-Oxoglutarate + L-Isoleucine <=> (S)-3-Methyl-2-oxopentanoate + L-Glutamate  (cytosol)
   Genes: WP_057736243.1

7. Leucine transaminase (LEUTA), EC 2.6.1.67
   2-Oxoglutarate + L-Leucine <=> 4-Methyl-2-oxopentanoate + L-Glutamate  (cytosol)
   Genes: WP_057736243.1

8. 3-isopropylmalate dehydrogenase (IPMD), EC 1.1.1.85
   3-Carboxy-2-hydroxy-4-methylpentanoate + NAD+ => 3-Carboxy-4-methyl-2-oxopentanoate + H+ + NADH  (cytosol)
   Genes: WP_057736705.1

9. 2-Oxo-4-methyl-3-carboxypentanoate decarboxylation (OMCDC), EC 1.1.1.85
   3-Carboxy-4-methyl-2-oxopentanoate + H+ => 4-Methyl-2-oxopentanoate + CO2  (cytosol)
   Genes: WP_057736705.1 (can also be spontaneous)

10. 3-isopropylmalate dehydratase (IPPMIa), EC 4.2.1.33
   3-Carboxy-2-hydroxy-4-methylpentanoate <=> 2-Isopropylmaleate + H2O  (cytosol)
   Genes: WP_057736701.1 and WP_057736703.1

11. L-threonine deaminase (THRD_L), EC 4.3.1.19
   L-Threonine => 2-Oxobutanoate + Ammonium  (cytosol)
   Genes: WP_057737063.1

12. 2-aceto-2-hydroxybutanoate synthase (ACHBS), EC 2.2.1.6
   2-Oxobutanoate + H+ + Pyruvate => (S)-2-Aceto-2-hydroxybutanoate + CO2  (cytosol)
   Genes: WP_057738709.1 or (WP_057737068.1 and WP_057737070.1)

13. Ketol-acid reductoisomerase (2-Acetolactate) (KARA2), EC 1.1.1.86
   (S)-2-Aceto-2-hydroxybutanoate + H+ + NADPH <=> (R)-2,3-Dihydroxy-3-methylpentanoate + NADP+  (cytosol)
   Genes: WP_057737065.1

14. Dihydroxy-acid dehydratase (2,3-dihydroxy-3-methylpentanoate) (DHAD2), EC 4.2.1.9
   (R)-2,3-Dihydroxy-3-methylpentanoate => (S)-3-Methyl-2-oxopentanoate + H2O  (cytosol)
   Genes: WP_057737060.1